Organism: Tepidimonas thermarum. Proteins placed by automatic annotation (unreviewed entries).

Sub-pathway: 2-oxobutanoate from L-threonine
Step 1 of 1: threonine ammonia-lyase (EC 4.3.1.19). Genes: ilvA (Tther_02055, A0A554WY47)
  L-threonine = 2-oxobutanoate + NH4(+) [RHEA:22108]

Sub-pathway: L-isoleucine from 2-oxobutanoate
Step 1 of 4: acetolactate synthase (EC 2.2.1.6). Genes: ilvH (Tther_00338, A0A554X7N0), ilvI (Tther_00337, A0A554X7T3)
  2 pyruvate + H(+) = (2S)-2-acetolactate + CO2 [RHEA:25249]
Step 2 of 4: ketol-acid reductoisomerase (NADP(+)) (EC 1.1.1.86); ketol-acid reductoisomerase [NAD(P)(+)] (EC 1.1.1.383). Genes: ilvC (Tther_00339, A0A554X7L7)
  (2R)-2,3-dihydroxy-3-methylbutanoate + NADP(+) = (2S)-2-acetolactate + NADPH + H(+) [RHEA:22068]
  (2R,3R)-2,3-dihydroxy-3-methylpentanoate + NADP(+) = (S)-2-ethyl-2-hydroxy-3-oxobutanoate + NADPH + H(+) [RHEA:13493]
Step 3 of 4: dihydroxy-acid dehydratase (EC 4.2.1.9). Genes: ilvD (Tther_01393, A0A554X1L5)
  (2R)-2,3-dihydroxy-3-methylbutanoate = 3-methyl-2-oxobutanoate + H2O [RHEA:24809]
  (2R,3R)-2,3-dihydroxy-3-methylpentanoate = (S)-3-methyl-2-oxopentanoate + H2O [RHEA:27694]
Step 4 of 4: branched-chain-amino-acid transaminase (EC 2.6.1.42). Genes: ilvE (Tther_01849, A0A554WYY6)
  L-valine + 2-oxoglutarate = 3-methyl-2-oxobutanoate + L-glutamate [RHEA:24813]
  L-leucine + 2-oxoglutarate = 4-methyl-2-oxopentanoate + L-glutamate [RHEA:18321]
  L-isoleucine + 2-oxoglutarate = (S)-3-methyl-2-oxopentanoate + L-glutamate [RHEA:24801]

Pathway: L-isoleucine biosynthesis (amino-acid biosynthesis) in Tepidimonas thermarum.
